One subsystem of 16bestgem Heterosigma akashiwo, a genome-scale metabolic model of Heterosigma akashiwo: 5 reactions and 48 genes.

1. 2,3,4-saturated fatty acyl-CoA synthetase
   a 2,3,4-saturated fatty acid + CoA + ATP => a 2,3,4-saturated fatty acyl CoA + diphosphate + AMP  (cytosol)
   Genes: (H_akashiwo_Contig113_11_3) or (H_akashiwo_Contig734_2_1 and H_akashiwo_Contig113_11_3 and H_akashiwo_Contig866_4_1) or (H_akashiwo_Contig2208_5_1 and H_akashiwo_Contig32_87_1) or (H_akashiwo_Contig802_6_7) or (H_akashiwo_Contig1671_5_1) or (H_akashiwo_Contig3_243_1)

2. acyl-CoA oxidase (octadecanoyl-CoA), peroxisomal
   a 2,3,4-saturated fatty acyl CoA + dioxygen => a (2E)-2-enoyl-CoA + hydrogen peroxide  (cytosol)
   Genes: (H_akashiwo_Contig8_39_1) or (H_akashiwo_Contig162_19_1) or (H_akashiwo_Contig8_38_1) or (H_akashiwo_Contig9_45_1 and H_akashiwo_Contig9_46_1) or (H_akashiwo_Contig8_41_1)

3. (3S)-3-hydroxyacyl-CoA hydro-lyase
   a (2E)-2-enoyl-CoA + H2O => a 2,3,4-saturated (3S)-3-hydroxyacyl-CoA  (cytosol)
   Genes: (H_akashiwo_Contig199_9_1 and H_akashiwo_Contig134_11_1) or (H_akashiwo_Contig1429_4_1 and H_akashiwo_Contig1429_3_1) or (H_akashiwo_Contig266_2_1) or (H_akashiwo_Contig844_1_1 and H_akashiwo_Contig1429_4_1 and H_akashiwo_Contig1429_3_1) or (H_akashiwo_Contig3012_2_2) or (H_akashiwo_Contig497_6_1) or (H_akashiwo_Contig442_6_1) or (H_akashiwo_Contig442_6_1 and H_akashiwo_Contig3012_2_2 and H_akashiwo_Contig870_6_1 and H_akashiwo_Contig144_1_1) or (H_akashiwo_Contig2757_5_1) or (H_akashiwo_Contig1024_5_1 and H_akashiwo_Contig511_3_1 and H_akashiwo_Contig511_4_1) or (H_akashiwo_Contig45_4_1) or (H_akashiwo_Contig265_10_1) or (H_akashiwo_Contig1429_1_1) or (H_akashiwo_Contig635_18_1) or (H_akashiwo_Contig862_4_1) or (H_akashiwo_Contig497_5_1)

4. 3-hydroxyacyl-CoA dehydrogenase
   a 2,3,4-saturated (3S)-3-hydroxyacyl-CoA + NAD+ => a 2,3,4-saturated 3-oxoacyl-CoA + NADH + H+  (cytosol)
   Genes: (H_akashiwo_Contig199_9_1 and H_akashiwo_Contig134_11_1) or (H_akashiwo_Contig2598_1_1) or (H_akashiwo_Contig1429_4_1 and H_akashiwo_Contig1429_3_1) or (H_akashiwo_Contig374_18_1) or (H_akashiwo_Contig844_1_1 and H_akashiwo_Contig1429_4_1 and H_akashiwo_Contig1429_3_1) or (H_akashiwo_Contig497_6_1) or (H_akashiwo_Contig109_4_1) or (H_akashiwo_Contig2325_2_1 and H_akashiwo_Contig267_11_1) or (H_akashiwo_Contig93_46_1) or (H_akashiwo_Contig357_3_1) or (H_akashiwo_Contig9_91_1) or (H_akashiwo_Contig497_5_1)

5. acetyl-CoA C-acyltransferase
   a 2,3,4-saturated 3-oxoacyl-CoA + CoA => a 2,3,4-saturated fatty acyl CoA + acetyl-CoA  (cytosol)
   Genes: (H_akashiwo_Contig134_2_1 and H_akashiwo_Contig1509_2_2) or (H_akashiwo_Contig162_19_1) or (H_akashiwo_Contig3050_1_1) or (H_akashiwo_Contig199_9_1 and H_akashiwo_Contig134_11_1) or (H_akashiwo_Contig1429_4_1 and H_akashiwo_Contig1429_3_1) or (H_akashiwo_Contig844_1_1 and H_akashiwo_Contig1429_4_1 and H_akashiwo_Contig1429_3_1) or (H_akashiwo_Contig9_91_1 and H_akashiwo_Contig1436_4_1) or (H_akashiwo_Contig1509_2_1)

Genes: H_akashiwo_Contig113_11_3, H_akashiwo_Contig734_2_1, H_akashiwo_Contig866_4_1, H_akashiwo_Contig2208_5_1, H_akashiwo_Contig32_87_1, H_akashiwo_Contig802_6_7, H_akashiwo_Contig1671_5_1, H_akashiwo_Contig3_243_1, H_akashiwo_Contig199_9_1, H_akashiwo_Contig134_11_1, H_akashiwo_Contig1429_4_1, H_akashiwo_Contig1429_3_1, H_akashiwo_Contig266_2_1, H_akashiwo_Contig844_1_1, H_akashiwo_Contig3012_2_2, H_akashiwo_Contig497_6_1, H_akashiwo_Contig442_6_1, H_akashiwo_Contig870_6_1, H_akashiwo_Contig144_1_1, H_akashiwo_Contig2757_5_1, H_akashiwo_Contig1024_5_1, H_akashiwo_Contig511_3_1, H_akashiwo_Contig511_4_1, H_akashiwo_Contig45_4_1, H_akashiwo_Contig265_10_1, H_akashiwo_Contig1429_1_1, H_akashiwo_Contig635_18_1, H_akashiwo_Contig862_4_1, H_akashiwo_Contig497_5_1, H_akashiwo_Contig134_2_1, H_akashiwo_Contig1509_2_2, H_akashiwo_Contig162_19_1, H_akashiwo_Contig3050_1_1, H_akashiwo_Contig9_91_1, H_akashiwo_Contig1436_4_1, H_akashiwo_Contig1509_2_1, H_akashiwo_Contig2598_1_1, H_akashiwo_Contig374_18_1, H_akashiwo_Contig109_4_1, H_akashiwo_Contig2325_2_1, H_akashiwo_Contig267_11_1, H_akashiwo_Contig93_46_1, H_akashiwo_Contig357_3_1, H_akashiwo_Contig8_39_1, H_akashiwo_Contig8_38_1, H_akashiwo_Contig9_45_1, H_akashiwo_Contig9_46_1, H_akashiwo_Contig8_41_1

Subsystem: fatty acid beta-oxidation VI (peroxisome)